Organism: Vanilla planifolia
Source: MapMan bin assignment (PLAZA 5.0)

Synthase (1):
HPP92_017602

Deacylase (1):
HPP92_014629

MapMan bin: Lipid metabolism > glycerolipid biosynthesis > cardiolipin
Identifier: 5.2.8
Parent bin: Lipid metabolism > glycerolipid biosynthesis
Child terms with annotated genes: Lipid metabolism > glycerolipid biosynthesis > cardiolipin > cardiolipin synthase (1); Lipid metabolism > glycerolipid biosynthesis > cardiolipin > cardiolipin deacylase (1)
